L-homocysteine biosynthesis in Beta vulgaris subsp. vulgaris

Class: Amino-acid biosynthesis. Proteins placed by automatic annotation (unreviewed entries).

Sub-pathway: L-homocysteine from S-adenosyl-L-homocysteine
Step 1 of 1: adenosylhomocysteinase (EC 3.13.2.1). Genes: BVRB_3g065500 (A0A0J8CM32)
  S-adenosyl-L-homocysteine + H2O = L-homocysteine + adenosine [RHEA:21708]
